7-cyano-7-deazaguanine biosynthesis in Pyruvatibacter mobilis

Class: Purine metabolism. Proteins placed by automatic annotation (unreviewed entries).

Member: 6-carboxytetrahydropterin synthase (EC 4.1.2.50). Genes: GTQ45_10375 (A0A845QCF6)
  7,8-dihydroneopterin 3'-triphosphate + H2O = 6-carboxy-5,6,7,8-tetrahydropterin + triphosphate + acetaldehyde + 2 H(+) [RHEA:27966]
Member: 7-carboxy-7-deazaguanine synthase (EC 4.3.99.3). Genes: queE (GTQ45_10370, A0A845QD61)
  6-carboxy-5,6,7,8-tetrahydropterin + H(+) = 7-carboxy-7-carbaguanine + NH4(+) [RHEA:27974]
Member: 7-cyano-7-deazaguanine synthase (EC 6.3.4.20). Genes: queC (GTQ45_10365, A0A845QBU1)
  7-carboxy-7-carbaguanine + NH4(+) + 2 ATP = 7-cyano-7-carbaguanine + 2 AMP + 2 diphosphate + 2 H(+) [RHEA:27982]
